A KEGG organism pathway
Organism: Clupea harengus (Atlantic herring) (Eukaryotes > Animals > Fishes > other Teleostei)
Derived from the reference map by orthology, which does not show that the pathway is active here.

Reaction sequence 1
1) L-Tyrosine => 3-(4-Hydroxyphenyl)pyruvate. L-Tyrosine + 2-Oxoglutarate <=> 3-(4-Hydroxyphenyl)pyruvate + L-Glutamate (R00734, EC 2.6.1.1, 2.6.1.5). Catalysed by tyrosine aminotransferase: tat (105900775); aspartate aminotransferase, cytoplasmic: got1l1 (105895275), got1 (105904377); aspartate aminotransferase, mitochondrial: got2a (105904503), got2b (105907226), got2b (116225186). Alternatively: L-Tyrosine + H2O + Oxygen <=> 3-(4-Hydroxyphenyl)pyruvate + Ammonia + Hydrogen peroxide (R00729, EC 1.4.3.2). Catalysed by L-amino-acid oxidase: il4i1 (105893732), 105899129.
2) 3-(4-Hydroxyphenyl)pyruvate => Homogentisate. 3-(4-Hydroxyphenyl)pyruvate + Oxygen <=> Homogentisate + CO2 (R02521, EC 1.13.11.27). Catalysed by 4-hydroxyphenylpyruvate dioxygenase: hpda (105896091), hpdb (105910598).
3) Homogentisate => 4-Maleylacetoacetate. Homogentisate + Oxygen <=> 4-Maleylacetoacetate (R02519, EC 1.13.11.5). Catalysed by homogentisate 1,2-dioxygenase: hgd (122130876).
4) 4-Maleylacetoacetate <=> 4-Fumarylacetoacetate (R03181, EC 5.2.1.2). Catalysed by maleylacetoacetate isomerase: gstz1 (105900803), 116221782.
5) 4-Fumarylacetoacetate => Acetoacetate + Fumarate. Acetoacetate + Fumarate <=> 4-Fumarylacetoacetate + H2O (R01364, EC 3.7.1.2). Catalysed by fumarylacetoacetase: fah (105891098).

Reaction sequence 2
1) L-Tyrosine => 3-Iodo-L-tyrosine. Hydroiodic acid + 3-Iodo-L-tyrosine <=> Iodine + L-Tyrosine (R03539, EC 1.11.1.8). Catalysed by thyroid peroxidase: epx (105892418), tpo (105909411).
2) 3-Iodo-L-tyrosine => 3,5-Diiodo-L-tyrosine. Hydroiodic acid + 3,5-Diiodo-L-tyrosine <=> 3-Iodo-L-tyrosine + Iodine (R03973, EC 1.11.1.8). Catalysed by thyroid peroxidase: epx, tpo.
3) 3,5-Diiodo-L-tyrosine => Triiodothyronine. 3-Iodo-L-tyrosine + 3,5-Diiodo-L-tyrosine + Hydrogen peroxide <=> Triiodothyronine + Dehydroalanine + 2 H2O (R03953, EC 1.11.1.8). Catalysed by thyroid peroxidase: epx, tpo.
4) From the product of step 2: 3,5-Diiodo-L-tyrosine => Thyroxine. 2 3,5-Diiodo-L-tyrosine + Hydrogen peroxide <=> Thyroxine + Dehydroalanine + 2 H2O (R03208, EC 1.11.1.8). Catalysed by thyroid peroxidase: epx, tpo.

Reaction sequence 3
1) L-Tyrosine => 3,4-Dihydroxy-L-phenylalanine. Tetrahydrobiopterin + L-Tyrosine + Oxygen <=> 3,4-Dihydroxy-L-phenylalanine + Dihydrobiopterin + H2O (R01815, EC 1.14.16.2). Catalysed by tyrosine 3-monooxygenase: th (105900747), th2 (105902612).
2) 3,4-Dihydroxy-L-phenylalanine => Dopamine. 3,4-Dihydroxy-L-phenylalanine <=> Dopamine + CO2 (R02080, EC 4.1.1.28). Catalysed by aromatic-L-amino-acid/L-tryptophan decarboxylase: ddc (105897931).
3) Dopamine => L-Noradrenaline. Dopamine + 2 Ascorbate + Oxygen <=> L-Noradrenaline + 2 Monodehydroascorbate + H2O (R02535, EC 1.14.17.1). Catalysed by dopamine beta-monooxygenase: dbh (105906021).
4) L-Noradrenaline => L-Adrenaline. S-Adenosyl-L-methionine + L-Noradrenaline <=> S-Adenosyl-L-homocysteine + L-Adrenaline (R02533, EC 2.1.1.28). Catalysed by phenylethanolamine N-methyltransferase: pnmt (105896459).

Further reactions
3,4-Dihydroxyphenylacetaldehyde => 3,4-Dihydroxyphenylacetate. 3,4-Dihydroxyphenylacetaldehyde + NAD+ + H2O <=> 3,4-Dihydroxyphenylacetate + NADH + H+ (R03300, EC 1.2.1.5). Catalysed by aldehyde dehydrogenase (NAD(P)+): aldh3b1 (105898664), aldh3b4 (122131191).
3,4-Dihydroxyphenylacetate => Homovanillate. S-Adenosyl-L-methionine + 3,4-Dihydroxyphenylacetate <=> S-Adenosyl-L-homocysteine + Homovanillate (R03304, EC 2.1.1.6). Catalysed by catechol O-methyltransferase: comta (105899056), 105903373, 105904144, 105904529, 122132579.
3,4-Dihydroxyphenylacetaldehyde => 3,4-Dihydroxyphenylacetate. 3,4-Dihydroxyphenylacetaldehyde + NADP+ + H2O <=> 3,4-Dihydroxyphenylacetate + NADPH + H+ (R03302, EC 1.2.1.5). Catalysed by aldehyde dehydrogenase (NAD(P)+): aldh3b1, aldh3b4.
L-Dopachrome <=> 5,6-Dihydroxyindole-2-carboxylate (R03673, EC 5.3.3.12). Catalysed by dopachrome tautomerase: dct (105898090).
5,6-Dihydroxyindole-2-carboxylate => 5,6-Indolequinone-2-carboxylic acid. 2 5,6-Dihydroxyindole-2-carboxylate + Oxygen <=> 2 5,6-Indolequinone-2-carboxylic acid + 2 H2O (R08965, EC 1.14.18.-). Catalysed by tyrosinase-related protein 1: 105903131, tyrp1b (105903542).
L-Tyrosine => Tyramine. L-Tyrosine <=> Tyramine + CO2 (R00736, EC 4.1.1.28). Catalysed by aromatic-L-amino-acid/L-tryptophan decarboxylase: ddc.
Tyramine => 4-Hydroxyphenylacetaldehyde. Tyramine + H2O + Oxygen <=> 4-Hydroxyphenylacetaldehyde + Ammonia + Hydrogen peroxide (R02382, EC 1.4.3.21, 1.4.3.4). Catalysed by monoamine oxidase: si:ch211-127i16.2 (105907978), maoa (105909001); primary-amine oxidase: aoc2 (105899870).
4-Hydroxyphenylacetaldehyde <=> 4-Hydroxyphenylacetate. 4-Hydroxyphenylacetaldehyde + NAD+ + H2O <=> 4-Hydroxyphenylacetate + NADH + H+ (R02695, EC 1.2.1.5). Catalysed by aldehyde dehydrogenase (NAD(P)+): aldh3b1, aldh3b4.
3-Fumarylpyruvate => Pyruvate + Fumarate. 3-Fumarylpyruvate + H2O <=> Fumarate + Pyruvate (R01085, EC 3.7.1.5). Catalysed by acylpyruvate hydrolase: fahd1 (105892037).
Gentisate aldehyde => 2,5-Dihydroxybenzoate. 2,5-Dihydroxybenzoate + Hydrogen peroxide <=> Gentisate aldehyde + Oxygen + H2O (R02657, EC 1.2.3.1). Catalysed by aldehyde oxidase: aox5 (105905663), aox6 (105905679).
4-Hydroxyphenylacetaldehyde <=> 4-Hydroxyphenylacetate. 4-Hydroxyphenylacetaldehyde + NADP+ + H2O <=> 4-Hydroxyphenylacetate + NADPH + H+ (R02697, EC 1.2.1.5). Catalysed by aldehyde dehydrogenase (NAD(P)+): aldh3b1, aldh3b4.
3-(4-Hydroxyphenyl)pyruvate <=> 2-Hydroxy-3-(4-hydroxyphenyl)propenoate (R03342, EC 5.3.2.1). Catalysed by phenylpyruvate tautomerase: mif (105908143).
Dopamine => 3,4-Dihydroxyphenylacetaldehyde. Dopamine + H2O + Oxygen <=> 3,4-Dihydroxyphenylacetaldehyde + Ammonia + Hydrogen peroxide (R04300, EC 1.4.3.21, 1.4.3.4). Catalysed by monoamine oxidase: si:ch211-127i16.2, maoa; primary-amine oxidase: aoc2.
Dopamine => 3-Methoxytyramine. S-Adenosyl-L-methionine + Dopamine <=> S-Adenosyl-L-homocysteine + 3-Methoxytyramine (R04301, EC 2.1.1.6). Catalysed by catechol O-methyltransferase: comta, 105903373, 105904144, 105904529, 122132579.
3-Methoxytyramine => 3-Methoxy-4-hydroxyphenylacetaldehyde. 3-Methoxytyramine + H2O + Oxygen <=> 3-Methoxy-4-hydroxyphenylacetaldehyde + Hydrogen peroxide + Ammonia (R04890, EC 1.4.3.4). Catalysed by monoamine oxidase: si:ch211-127i16.2, maoa.
3-Methoxy-4-hydroxyphenylacetaldehyde => Homovanillate. 3-Methoxy-4-hydroxyphenylacetaldehyde + NAD+ + H2O <=> Homovanillate + NADH + H+ (R04888, EC 1.2.1.5). Catalysed by aldehyde dehydrogenase (NAD(P)+): aldh3b1, aldh3b4.
3-Methoxy-4-hydroxyphenylacetaldehyde => Homovanillate. 3-Methoxy-4-hydroxyphenylacetaldehyde + NADP+ + H2O <=> Homovanillate + NADPH + H+ (R04889, EC 1.2.1.5). Catalysed by aldehyde dehydrogenase (NAD(P)+): aldh3b1, aldh3b4.
L-Noradrenaline => 3,4-Dihydroxymandelaldehyde. L-Noradrenaline + H2O + Oxygen <=> 3,4-Dihydroxymandelaldehyde + Ammonia + Hydrogen peroxide (R02532, EC 1.4.3.4). Catalysed by monoamine oxidase: si:ch211-127i16.2, maoa.
3,4-Dihydroxymandelaldehyde <=> 3,4-Dihydroxymandelate. 3,4-Dihydroxymandelaldehyde + NAD+ + H2O <=> 3,4-Dihydroxymandelate + NADH + H+ (R04882, EC 1.2.1.5). Catalysed by aldehyde dehydrogenase (NAD(P)+): aldh3b1, aldh3b4.
3,4-Dihydroxymandelate <=> 3-Methoxy-4-hydroxymandelate. S-Adenosyl-L-methionine + 3,4-Dihydroxymandelate <=> S-Adenosyl-L-homocysteine + 3-Methoxy-4-hydroxymandelate (R04887, EC 2.1.1.6). Catalysed by catechol O-methyltransferase: comta, 105903373, 105904144, 105904529, 122132579.
3,4-Dihydroxymandelaldehyde <=> 3,4-Dihydroxymandelate. 3,4-Dihydroxymandelaldehyde + NADP+ + H2O <=> 3,4-Dihydroxymandelate + NADPH + H+ (R04883, EC 1.2.1.5). Catalysed by aldehyde dehydrogenase (NAD(P)+): aldh3b1, aldh3b4.
L-Noradrenaline => L-Normetanephrine. S-Adenosyl-L-methionine + L-Noradrenaline <=> S-Adenosyl-L-homocysteine + L-Normetanephrine (R02534, EC 2.1.1.6). Catalysed by catechol O-methyltransferase: comta, 105903373, 105904144, 105904529, 122132579.
L-Normetanephrine => 3-Methoxy-4-hydroxyphenylglycolaldehyde. L-Normetanephrine + H2O + Oxygen <=> 3-Methoxy-4-hydroxyphenylglycolaldehyde + Ammonia + Hydrogen peroxide (R04893, EC 1.4.3.4). Catalysed by monoamine oxidase: si:ch211-127i16.2, maoa.
3-Methoxy-4-hydroxyphenylglycolaldehyde => 3-Methoxy-4-hydroxymandelate. 3-Methoxy-4-hydroxyphenylglycolaldehyde + NAD+ + H2O <=> 3-Methoxy-4-hydroxymandelate + NADH + H+ (R04891, EC 1.2.1.5). Catalysed by aldehyde dehydrogenase (NAD(P)+): aldh3b1, aldh3b4.
3-Methoxy-4-hydroxyphenylglycolaldehyde => 3-Methoxy-4-hydroxymandelate. 3-Methoxy-4-hydroxyphenylglycolaldehyde + NADP+ + H2O <=> 3-Methoxy-4-hydroxymandelate + NADPH + H+ (R04892, EC 1.2.1.5). Catalysed by aldehyde dehydrogenase (NAD(P)+): aldh3b1, aldh3b4.
L-Adrenaline => 3,4-Dihydroxymandelaldehyde. L-Adrenaline + H2O + Oxygen <=> 3,4-Dihydroxymandelaldehyde + Methylamine + Hydrogen peroxide (R02919, EC 1.4.3.4). Catalysed by monoamine oxidase: si:ch211-127i16.2, maoa.
L-Adrenaline => L-Metanephrine. S-Adenosyl-L-methionine + L-Adrenaline <=> S-Adenosyl-L-homocysteine + L-Metanephrine (R02920, EC 2.1.1.6). Catalysed by catechol O-methyltransferase: comta, 105903373, 105904144, 105904529, 122132579.
L-Metanephrine => 3-Methoxy-4-hydroxyphenylglycolaldehyde. L-Metanephrine + H2O + Oxygen <=> 3-Methoxy-4-hydroxyphenylglycolaldehyde + Hydrogen peroxide + Methylamine (R04894, EC 1.4.3.4). Catalysed by monoamine oxidase: si:ch211-127i16.2, maoa.
3,4-Dihydroxyphenylethyleneglycol <=> 3,4-Dihydroxymandelaldehyde. 3,4-Dihydroxyphenylethyleneglycol + NAD+ <=> 3,4-Dihydroxymandelaldehyde + NADH + H+ (R04880, EC 1.1.1.1). Catalysed by S-(hydroxymethyl)glutathione dehydrogenase / alcohol dehydrogenase: 105896540, 105897440, 105908745, 105908764.
3,4-Dihydroxyphenylethyleneglycol => 3-Methoxy-4-hydroxyphenylethyleneglycol. S-Adenosyl-L-methionine + 3,4-Dihydroxyphenylethyleneglycol <=> S-Adenosyl-L-homocysteine + 3-Methoxy-4-hydroxyphenylethyleneglycol (R04881, EC 2.1.1.6). Catalysed by catechol O-methyltransferase: comta, 105903373, 105904144, 105904529, 122132579.

Name of this pathway: Tyrosine metabolism - Clupea harengus (Atlantic herring)
KEGG pathway char00350
Class: Metabolism > Amino acid metabolism

Modules complete in this genome
Thyroid hormone biosynthesis, tyrosine => triiodothyronine/thyroxine (M00043)
Catecholamine biosynthesis, tyrosine => dopamine => noradrenaline => adrenaline (M00042)
Tyrosine degradation, tyrosine => homogentisate (M00044)
